AGORA2 Butyricimonas virosa DSM 23226: Phenylalanine metabolism
Organism: Butyricimonas virosa DSM 23226
10 reactions and 10 genes.

1. L-Arogenate hydro-lyase (AROH), EC 4.2.1.51
   L-Arogenate + H+ -> CO2 + H2O + L-phenylalanine  (cytosol)
   Genes: g.207074.CDS.3500
   MetaNetX MNXR8552

2. Phenylalanine Transaminase (PHETA1), EC 2.6.1.1, 2.6.1.42, 2.6.1.5, 2.6.1.57, 2.6.1.58, 2.6.1.9
   2-Oxoglutarate + L-phenylalanine <-> L-glutamate + keto-phenylpyruvate  (cytosol)
   Genes: unknown gene and (g.207074.CDS.2214 or g.207074.CDS.904)
   Rhea 25155; KEGG R00694; MetaNetX MNXR102631

3. 3-deoxy-D-arabino-heptulosonate 7-phosphate synthetase (DDPA), EC 4.1.2.15
   D-Erythrose 4-phosphate + H2O + Phosphoenolpyruvate -> 2-Dehydro-3-deoxy-D-arabino-heptonate 7-phosphate + phosphate  (cytosol)
   Genes: unknown gene and g.207074.CDS.3489 and unknown gene
   MetaNetX MNXR1486

4. 3-dehydroquinate synthase (DHQS), EC 4.2.3.4
   2-Dehydro-3-deoxy-D-arabino-heptonate 7-phosphate -> 3-Dehydroquinate + phosphate  (cytosol)
   Genes: g.207074.CDS.1776
   MetaNetX MNXR1594

5. 3-dehydroquinate dehydratase, irreversible (DHQTi), EC 4.2.1.10
   3-Dehydroquinate -> 3-Dehydroshikimate + H2O  (cytosol)
   Genes: g.207074.CDS.64
   MetaNetX MNXR55233

6. shikimate dehydrogenase (SHK3Dr), EC 1.1.1.25
   3-Dehydroshikimate + H+ + NADPH <-> NADP+ + Shikimate  (cytosol)
   Genes: g.207074.CDS.2652
   MetaNetX MNXR55917

7. shikimate kinase (SHKK), EC 2.7.1.71
   ATP + Shikimate -> ADP + H+ + Shikimate 5-phosphate  (cytosol)
   Genes: g.207074.CDS.119
   MetaNetX MNXR4842

8. 3-phosphoshikimate 1-carboxyvinyltransferase (PSCVT), EC 2.5.1.19
   Phosphoenolpyruvate + Shikimate 5-phosphate <-> 5-O-(1-Carboxyvinyl)-3-phosphoshikimate + phosphate  (cytosol)
   Genes: g.207074.CDS.1638
   MetaNetX MNXR4464

9. chorismate synthase (CHORS), EC 4.2.3.5
   5-O-(1-Carboxyvinyl)-3-phosphoshikimate -> chorismate + phosphate  (cytosol)
   Genes: g.207074.CDS.2169
   MetaNetX MNXR1160

10. prephenate dehydratase (PPNDH), EC 4.2.1.51
   H+ + Prephenate -> CO2 + H2O + keto-phenylpyruvate  (cytosol)
   Genes: g.207074.CDS.3500
   MetaNetX MNXR4404

Genes: g.207074.CDS.3500, g.207074.CDS.2169, g.207074.CDS.3489, g.207074.CDS.1776, g.207074.CDS.64, g.207074.CDS.2214, g.207074.CDS.904, g.207074.CDS.1638, g.207074.CDS.2652, g.207074.CDS.119